Organism: Planococcus halotolerans. Proteins placed by automatic annotation (unreviewed entries).

Sub-pathway: CTP from cytidine
Step 1 of 3: uridine/cytidine kinase (EC 2.7.1.48). Genes: udk (DP120_11250, A0A365KU37)
  cytidine + ATP = CMP + ADP + H(+) [RHEA:24674]
  uridine + ATP = UMP + ADP + H(+) [RHEA:16825]

Pathway: CTP biosynthesis via salvage pathway (pyrimidine metabolism) in Planococcus halotolerans.
